Styrene degradation - Chryseobacterium daecheongense
KEGG pathway cdae00643
Organism: Chryseobacterium daecheongense (Prokaryotes > Bacteria > Bacteroidota > Chryseobacterium)
Derived from the reference map by orthology, which does not show that the pathway is active here.
Class: Metabolism > Xenobiotics biodegradation and metabolism

[Reactions]
- Homogentisate => 4-Maleylacetoacetate. Homogentisate + Oxygen <=> 4-Maleylacetoacetate (R02519, EC 1.13.11.5). Catalysed by homogentisate 1,2-dioxygenase: MUU74_00835.
- 4-Fumarylacetoacetate => Fumarate + Acetoacetate. Acetoacetate + Fumarate <=> 4-Fumarylacetoacetate + H2O (R01364, EC 3.7.1.2). Catalysed by fumarylacetoacetase: fahA (MUU74_00860).
